One subsystem of KBase model GCF_000193375.1, a genome-scale metabolic model of Thermoproteus uzoniensis 768-20: 5 reactions and 2 genes.
The model file names no subsystems; reactions are grouped by the subsystem or pathway that their identifiers have in BiGG, VMH, KEGG or MetaCyc, so a group may be only a fragment of its pathway.

reaction | equation | compartment | EC | gene rule | PMID
Undecaprenyl-diphospho-N-acetylmuramoyl-(N-acetylglucosamine)-L-alanyl-gamma-D-glutamyl-L-lysyl-D-alanyl-D-alanine:ammonia ligase (ADP-forming) | ATP + NH3 + Undecaprenyl-diphospho-N-acetylmuramoyl-(N-acetylglucosamine)-L-alanyl-gamma-D-glutamyl-L-lysyl-D-alanyl-D-alanine -> ADP + Phosphate + H+ + Undecaprenyl-diphospho-N-acetylmuramoyl-(N-acetylglucosamine)-L-alanyl-D-isoglutaminyl-L-lysyl-D-alanyl-D-alanine | cytosol | 6.3.5.- | TUZN_RS01255 | -
Undecaprenyl-diphosphate phosphohydrolase | H2O + Bactoprenyl diphosphate -> Phosphate + 2 H+ + Undecaprenylphosphate | cytosol | 3.6.1.27 | TUZN_RS04570 | -
UDP-N-acetylmuramoyl-L-alanyl-gamma-D-glutamyl-meso-2,6-diaminopimeloyl-D-alanyl-D-alanine:undecaprenyl-phosphate phospho-N-acetylmuramoyl-pentapeptide-transferase | Undecaprenylphosphate + UDP-N-acetylmuramoyl-L-alanyl-D-glutamyl-6-carboxy-L-lysyl-D-alanyl- D-alanine -> UMP + Undecaprenyl-diphospho-N-acetylmuramoyl-L-alanyl-D-glutamyl-meso-2-6-diaminopimeloyl-D-alanyl-D-alanine | cytosol | 2.7.8.13 | - | -
UDP-N-acetyl-D-glucosamine:undecaprenyl-diphospho-N-acetylmuramoyl-L-alanyl-gamma-D-glutamyl-meso-2,6-diaminopimeloyl-D-alanyl-D-alanine 4-beta-N-acetylglucosaminlytransferase | UDP-N-acetylglucosamine + Undecaprenyl-diphospho-N-acetylmuramoyl-L-alanyl-D-glutamyl-meso-2-6-diaminopimeloyl-D-alanyl-D-alanine -> UDP + Undecaprenyl-diphospho-N-acetylmuramoyl--N-acetylglucosamine-L-ala-D-glu-meso-2-6-diaminopimeloyl-D-ala-D-ala | cytosol | 2.4.1.227 | - | -
Undecaprenyl-diphospho-N-acetylmuramoyl-(N-acetylglucosamine)- | ATP + NH3 + Undecaprenyl-diphospho-N-acetylmuramoyl--N-acetylglucosamine-L-ala-D-glu-meso-2-6-diaminopimeloyl-D-ala-D-ala -> ADP + Phosphate + H+ + Undecaprenyl-diphospho-N-acetylmuramoyl-(N-acetylglucosamine)-L-alanyl-D-glutaminyl-meso-2,6-diaminopimeloyl-D-alanyl-D-alanine | cytosol | 6.3.1.2 | TUZN_RS01255 | -

Subsystem: Peptidoglycan biosynthesis